Coenzyme metabolism > biotin biosynthesis > bifunctional diaminopelargonic acid (DAPA) aminotransferase and dethiobiotin synthetase
Magnolia biondii, MapMan bin assignment (PLAZA 5.0)

Identifier: 7.6.2
Parent bin: Coenzyme metabolism > biotin biosynthesis

Genes assigned to this bin (1):
- MBI14_g17347_MAGBIO
